# Riboflavin metabolism - Xanthomonas hyacinthi
KEGG pathway xhy00740
Organism: Xanthomonas hyacinthi (Prokaryotes > Bacteria > other Gammaproteobacteria > Xanthomonas)
Genes are placed on KEGG's reference pathway by orthology. The organism may not use every step.
Only part of this genome's gene assignments is listed here.
Class: Metabolism > Metabolism of cofactors and vitamins

[Reactions]
  GTP => 2,5-Diamino-6-(5-phospho-D-ribosylamino)pyrimidin-4(3H)-one. GTP + 4 H2O <=> Formate + 2,5-Diamino-6-(5-phospho-D-ribosylamino)pyrimidin-4(3H)-one + 2 Orthophosphate (R00425, EC 3.5.4.25). Catalysed by GTP cyclohydrolase II: ribA (FZ025_06470).
  2,5-Diamino-6-(5-phospho-D-ribosylamino)pyrimidin-4(3H)-one => 5-Amino-6-(5'-phosphoribosylamino)uracil. 2,5-Diamino-6-(5-phospho-D-ribosylamino)pyrimidin-4(3H)-one + H2O <=> 5-Amino-6-(5'-phosphoribosylamino)uracil + Ammonia (R03459, EC 3.5.4.26). Catalysed by diaminohydroxyphosphoribosylaminopyrimidine deaminase / 5-amino-6-(5-phosphoribosylamino)uracil reductase: ribD (FZ025_13680).
  5-Amino-6-(5'-phosphoribosylamino)uracil => 5-Amino-6-(5'-phospho-D-ribitylamino)uracil. 5-Amino-6-(5'-phospho-D-ribitylamino)uracil + NADP+ <=> 5-Amino-6-(5'-phosphoribosylamino)uracil + NADPH + H+ (R03458, EC 1.1.1.193). Catalysed by diaminohydroxyphosphoribosylaminopyrimidine deaminase / 5-amino-6-(5-phosphoribosylamino)uracil reductase: ribD.
  Riboflavin => FMN. ATP + Riboflavin <=> ADP + FMN (R00549, EC 2.7.1.26). Catalysed by riboflavin kinase / FMN adenylyltransferase: FZ025_21600.
  FMN => FAD. ATP + FMN <=> Diphosphate + FAD (R00161, EC 2.7.7.2). Catalysed by riboflavin kinase / FMN adenylyltransferase: FZ025_21600.
  FMN => Riboflavin. FMN + H2O <=> Riboflavin + Orthophosphate (R00548, EC 3.1.3.2). Catalysed by acid phosphatase (class A): FZ025_07790.
  FMN => Reduced FMN. Reduced FMN + NADP+ <=> FMN + NADPH + H+ (R05706, EC 1.5.1.38). Catalysed by FMN reductase: msuE (FZ025_07760).
